One subsystem of AGORA2 Burkholderia cenocepacia MC0 3, a genome-scale metabolic model of Burkholderia cenocepacia MC0 3, version 2.01: 130 reactions and 108 genes (part 1 of 2).

1. enoyl-[acyl-carrier-protein] reductase (NADH) (n-C10:0), EC 1.3.1.9
   H+ + NADH + trans-Dec-2-enoyl-[acyl-carrier protein] => Decanoyl-ACP (n-C10:0ACP) + NAD+  (cytosol)
   Genes: BCENMC03_RS27140

2. 3-oxoacyl-[acyl-carrier-protein] synthase (n-C12:0), EC 2.3.1.41
   Decanoyl-ACP (n-C10:0ACP) + H+ + Malonyl-[acyl-carrier protein] => 3-Oxododecanoyl-[acyl-carrier protein] + acyl carrier protein + CO2  (cytosol)
   Genes: ((BCENMC03_RS05500 or BCENMC03_RS21535) and BCENMC03_RS05520) or WP_012339764.1

3. 3-oxoacyl-[acyl-carrier-protein] reductase (n-C12:0), EC 1.1.1.100
   3-Oxododecanoyl-[acyl-carrier protein] + H+ + NADPH <=> (R)-3-Hydroxydodecanoyl-[acyl-carrier protein] + NADP+  (cytosol)
   Genes: BCENMC03_RS17835 or BCENMC03_RS34595 or BCENMC03_RS34725 or BCENMC03_RS32120 or BCENMC03_RS05510 or BCENMC03_RS19740 or BCENMC03_RS34190 or BCENMC03_RS34125 or BCENMC03_RS34550 or BCENMC03_RS34345 or BCENMC03_RS34420 or BCENMC03_RS24555 or BCENMC03_RS31310 or BCENMC03_RS34530

4. Fatty-acyl-ACP synthase (n-C14:0ACP), reversed
   acyl carrier protein + CO2 + H2O + Myristoyl-ACP (n-C14:0ACP) + 2 NADP+ => Dodecanoyl-ACP (n-C12:0ACP) + 3 H+ + Malonyl-[acyl-carrier protein] + 2 NADPH  (cytosol)

5. 3-oxoacyl-[acyl-carrier-protein] synthase (n-C14:0), EC 2.3.1.41
   Dodecanoyl-ACP (n-C12:0ACP) + H+ + Malonyl-[acyl-carrier protein] => 3-Oxotetradecanoyl-[acyl-carrier protein] + acyl carrier protein + CO2  (cytosol)
   Genes: (BCENMC03_RS05520 and (BCENMC03_RS21535 or BCENMC03_RS05500)) or WP_012339764.1

6. 3-oxoacyl-[acyl-carrier-protein] reductase (n-C14:0), EC 1.1.1.100
   3-Oxotetradecanoyl-[acyl-carrier protein] + H+ + NADPH <=> (R)-3-Hydroxytetradecanoyl-[acyl-carrier protein] + NADP+  (cytosol)
   Genes: BCENMC03_RS34420 or BCENMC03_RS34345 or BCENMC03_RS24555 or BCENMC03_RS31310 or BCENMC03_RS34530 or BCENMC03_RS17835 or BCENMC03_RS34595 or BCENMC03_RS34725 or BCENMC03_RS32120 or BCENMC03_RS05510 or BCENMC03_RS19740 or BCENMC03_RS34190 or BCENMC03_RS34550 or BCENMC03_RS34125

7. 3-oxoacyl-[acyl-carrier-protein] synthase (n-C10:0), EC 2.3.1.41
   H+ + Malonyl-[acyl-carrier protein] + Octanoyl-ACP (n-C8:0ACP) => 3-Oxodecanoyl-[acyl-carrier protein] + acyl carrier protein + CO2  (cytosol)
   Genes: (BCENMC03_RS05520 and (BCENMC03_RS05500 or BCENMC03_RS21535)) or WP_012339764.1

8. 3-oxoacyl-[acyl-carrier-protein] reductase (n-C10:0), EC 1.1.1.100
   3-Oxodecanoyl-[acyl-carrier protein] + H+ + NADPH <=> (R)-3-Hydroxydecanoyl-[acyl-carrier protein] + NADP+  (cytosol)
   Genes: BCENMC03_RS17835 or BCENMC03_RS34190 or BCENMC03_RS19740 or BCENMC03_RS05510 or BCENMC03_RS34125 or BCENMC03_RS34550 or BCENMC03_RS34595 or BCENMC03_RS34725 or BCENMC03_RS32120 or BCENMC03_RS34420 or BCENMC03_RS34345 or BCENMC03_RS34530 or BCENMC03_RS24555 or BCENMC03_RS31310

9. 10-methyl-undecanoyl-ACPmalonyl-[acyl-carrier-protein] C-acyltransferase (decarboxylating), EC 2.3.1.41
   10-methyl-undecanoyl-ACP + H+ + Malonyl-[acyl-carrier protein] => 12-methyl-3-oxo-tridecanoyl-ACP + acyl carrier protein + CO2  (cytosol)
   Genes: (BCENMC03_RS05500 or BCENMC03_RS21535) and BCENMC03_RS05520

10. 12-methyl-3-oxo-tridecanoyl-ACPNADP+ oxidoreductase, EC 1.1.1.100
   12-methyl-3-oxo-tridecanoyl-ACP + H+ + NADPH <=> 12-methyl-3-hydroxy-tridecanoyl-ACP + NADP+  (cytosol)
   Genes: BCENMC03_RS24555 or BCENMC03_RS31310 or BCENMC03_RS34530 or BCENMC03_RS34345 or BCENMC03_RS34420 or BCENMC03_RS34595 or BCENMC03_RS34725 or BCENMC03_RS32120 or BCENMC03_RS05510 or BCENMC03_RS19740 or BCENMC03_RS34190 or BCENMC03_RS34550 or BCENMC03_RS34125 or BCENMC03_RS17835

11. 10-methyl-dodecanoyl-ACPmalonyl-[acyl-carrier-protein] C-acyltransferase (decarboxylating), EC 2.3.1.41
   10-methyl-dodecanoyl-ACP + H+ + Malonyl-[acyl-carrier protein] => 12-methyl-3-oxo-tetra-decanoyl-ACP + acyl carrier protein + CO2  (cytosol)
   Genes: (BCENMC03_RS05500 or BCENMC03_RS21535) and BCENMC03_RS05520

12. 12-methyl-3-oxo-tetra-decanoyl-ACPNADP+ oxidoreductase, EC 1.1.1.100
   12-methyl-3-oxo-tetra-decanoyl-ACP + H+ + NADPH <=> 12-methyl-3-hydroxy-tetra-decanoyl-ACP + NADP+  (cytosol)
   Genes: BCENMC03_RS34530 or BCENMC03_RS31310 or BCENMC03_RS24555 or BCENMC03_RS34420 or BCENMC03_RS34345 or BCENMC03_RS34125 or BCENMC03_RS34550 or BCENMC03_RS05510 or BCENMC03_RS19740 or BCENMC03_RS34190 or BCENMC03_RS34725 or BCENMC03_RS32120 or BCENMC03_RS34595 or BCENMC03_RS17835

13. 12-methyl-3-hydroxy-tetra-decanoyl-ACP hydro-lyase, EC 4.2.1.59
   12-methyl-3-hydroxy-tetra-decanoyl-ACP => 12-methyl-trans-tetra-dec-2-enoyl-ACP + H2O  (cytosol)

14. 12-methyl-trans-tetra-dec-2-enoyl-ACPNAD+ oxidoreductase (A-specific), EC 1.3.1.9
   12-methyl-trans-tetra-dec-2-enoyl-ACP + H+ + NADH => 12-methyl-tetra-decanoyl-ACP + NAD+  (cytosol)
   Genes: BCENMC03_RS27140

15. 12-methyl-tetra-decanoyl-ACPmalonyl-[acyl-carrier-protein] C-acyltransferase (decarboxylating), EC 2.3.1.41
   12-methyl-tetra-decanoyl-ACP + H+ + Malonyl-[acyl-carrier protein] => 14-methyl-3-oxo-hexa-decanoyl-ACP + acyl carrier protein + CO2  (cytosol)
   Genes: (BCENMC03_RS05500 or BCENMC03_RS21535) and BCENMC03_RS05520

16. 14-methyl-3-oxo-hexa-decanoyl-ACPNADP+ oxidoreductase, EC 1.1.1.100
   14-methyl-3-oxo-hexa-decanoyl-ACP + H+ + NADPH <=> 14-methyl-3-hydroxy-hexa-decanoyl-ACP + NADP+  (cytosol)
   Genes: BCENMC03_RS34345 or BCENMC03_RS34420 or BCENMC03_RS24555 or BCENMC03_RS31310 or BCENMC03_RS34530 or BCENMC03_RS17835 or BCENMC03_RS34595 or BCENMC03_RS34725 or BCENMC03_RS32120 or BCENMC03_RS19740 or BCENMC03_RS05510 or BCENMC03_RS34190 or BCENMC03_RS34550 or BCENMC03_RS34125

17. 14-methyl-3-hydroxy-hexa-decanoyl-ACP hydro-lyase, EC 4.2.1.59
   14-methyl-3-hydroxy-hexa-decanoyl-ACP => 14-methyl-trans-hexa-dec-2-enoyl-ACP + H2O  (cytosol)

18. 14-methyl-trans-hexa-dec-2-enoyl-ACPNAD+ oxidoreductase (A-specific), EC 1.3.1.9
   14-methyl-trans-hexa-dec-2-enoyl-ACP + H+ + NADH => 14-methyl-hexa-decanoyl-ACP + NAD+  (cytosol)
   Genes: BCENMC03_RS27140

19. 11-methyl-dodecanoyl-ACPmalonyl-[acyl-carrier-protein] C-acyltransferase (decarboxylating), EC 2.3.1.41
   11-methyl-dodecanoyl-ACP + H+ + Malonyl-[acyl-carrier protein] => 13-methyl-3-oxo-tetra-decanoyl-ACP + acyl carrier protein + CO2  (cytosol)
   Genes: BCENMC03_RS05520 and (BCENMC03_RS21535 or BCENMC03_RS05500)

20. 13-methyl-3-oxo-tetra-decanoyl-ACPNADP+ oxidoreductase, EC 1.1.1.100
   13-methyl-3-oxo-tetra-decanoyl-ACP + H+ + NADPH <=> 13-methyl-3-hydroxy-tetra-decanoyl-ACP + NADP+  (cytosol)
   Genes: BCENMC03_RS34725 or BCENMC03_RS32120 or BCENMC03_RS34595 or BCENMC03_RS34125 or BCENMC03_RS34550 or BCENMC03_RS34190 or BCENMC03_RS19740 or BCENMC03_RS05510 or BCENMC03_RS17835 or BCENMC03_RS31310 or BCENMC03_RS24555 or BCENMC03_RS34530 or BCENMC03_RS34420 or BCENMC03_RS34345

21. 13-methyl-3-hydroxy-tetra-decanoyl-ACP hydro-lyase, EC 4.2.1.59
   13-methyl-3-hydroxy-tetra-decanoyl-ACP => 13-methyl-trans-tetra-dec-2-enoyl-ACP + H2O  (cytosol)

22. 13-methyl-trans-tetra-dec-2-enoyl-ACPNAD+ oxidoreductase (A-specific), EC 1.3.1.9
   13-methyl-trans-tetra-dec-2-enoyl-ACP + H+ + NADH => 13-methyl-tetra-decanoyl-ACP + NAD+  (cytosol)
   Genes: BCENMC03_RS27140

23. 13-methyl-tetra-decanoyl-ACPmalonyl-[acyl-carrier-protein] C-acyltransferase (decarboxylating), EC 2.3.1.41
   13-methyl-tetra-decanoyl-ACP + H+ + Malonyl-[acyl-carrier protein] => 15-methyl-3-oxo-hexa-decanoyl-ACP + acyl carrier protein + CO2  (cytosol)
   Genes: BCENMC03_RS05520 and (BCENMC03_RS21535 or BCENMC03_RS05500)

24. 15-methyl-3-oxo-hexa-decanoyl-ACPNADP+ oxidoreductase, EC 1.1.1.100
   15-methyl-3-oxo-hexa-decanoyl-ACP + H+ + NADPH <=> 15-methyl-3-hydroxy-hexa-decanoyl-ACP + NADP+  (cytosol)
   Genes: BCENMC03_RS34550 or BCENMC03_RS34125 or BCENMC03_RS19740 or BCENMC03_RS34190 or BCENMC03_RS05510 or BCENMC03_RS32120 or BCENMC03_RS34725 or BCENMC03_RS34595 or BCENMC03_RS17835 or BCENMC03_RS34530 or BCENMC03_RS31310 or BCENMC03_RS24555 or BCENMC03_RS34345 or BCENMC03_RS34420

25. 15-methyl-3-hydroxy-hexa-decanoyl-ACP hydro-lyase, EC 4.2.1.59
   15-methyl-3-hydroxy-hexa-decanoyl-ACP => 15-methyl-trans-hexa-dec-2-enoyl-ACP + H2O  (cytosol)

26. 15-methyl-trans-hexa-dec-2-enoyl-ACPNAD+ oxidoreductase (A-specific), EC 1.3.1.9
   15-methyl-trans-hexa-dec-2-enoyl-ACP + H+ + NADH => 15-methyl-hexa-decanoyl-ACP + NAD+  (cytosol)
   Genes: BCENMC03_RS27140

27. 12-methyl-tridecanoyl-ACPmalonyl-[acyl-carrier-protein] C-acyltransferase (decarboxylating), EC 2.3.1.41
   12-methyl-tridecanoyl-ACP + H+ + Malonyl-[acyl-carrier protein] => 14-methyl-3-oxo-pentadecanoyl-ACP + acyl carrier protein + CO2  (cytosol)
   Genes: BCENMC03_RS05520 and (BCENMC03_RS05500 or BCENMC03_RS21535)

28. 14-methyl-3-oxo-pentadecanoyl-ACPNADP+ oxidoreductase, EC 1.1.1.100
   14-methyl-3-oxo-pentadecanoyl-ACP + H+ + NADPH <=> 14-methyl-3-hydroxy-pentadecanoyl-ACP + NADP+  (cytosol)
   Genes: BCENMC03_RS34345 or BCENMC03_RS34420 or BCENMC03_RS34530 or BCENMC03_RS31310 or BCENMC03_RS24555 or BCENMC03_RS17835 or BCENMC03_RS34550 or BCENMC03_RS34125 or BCENMC03_RS19740 or BCENMC03_RS05510 or BCENMC03_RS34190 or BCENMC03_RS32120 or BCENMC03_RS34725 or BCENMC03_RS34595

29. 3-oxoacyl-[acyl-carrier-protein] synthase (n-C16:0), EC 2.3.1.41
   H+ + Malonyl-[acyl-carrier protein] + Myristoyl-ACP (n-C14:0ACP) => 3-Oxohexadecanoyl-[acyl-carrier protein] + acyl carrier protein + CO2  (cytosol)
   Genes: ((BCENMC03_RS05500 or BCENMC03_RS21535) and BCENMC03_RS05520) or WP_012339764.1

30. 3-oxoacyl-[acyl-carrier-protein] reductase (n-C16:0), EC 1.1.1.100
   3-Oxohexadecanoyl-[acyl-carrier protein] + H+ + NADPH <=> R-3-hydroxypalmitoyl-[acyl-carrier protein] + NADP+  (cytosol)
   Genes: BCENMC03_RS34345 or BCENMC03_RS34420 or BCENMC03_RS34530 or BCENMC03_RS24555 or BCENMC03_RS31310 or BCENMC03_RS17835 or BCENMC03_RS34190 or BCENMC03_RS05510 or BCENMC03_RS19740 or BCENMC03_RS34550 or BCENMC03_RS34125 or BCENMC03_RS34595 or BCENMC03_RS32120 or BCENMC03_RS34725

31. 3-oxoacyl-[acyl-carrier-protein] synthase (n-C18:0), EC 2.3.1.41
   H+ + Malonyl-[acyl-carrier protein] + Palmitoyl-ACP (n-C16:0ACP) => 3-Oxooctadecanoyl-[acyl-carrier protein] + acyl carrier protein + CO2  (cytosol)
   Genes: (BCENMC03_RS05500 or BCENMC03_RS21535) and BCENMC03_RS05520

32. 3-oxoacyl-[acyl-carrier-protein] reductase (n-C18:0), EC 1.1.1.100
   3-Oxooctadecanoyl-[acyl-carrier protein] + H+ + NADPH <=> (R)-3-Hydroxyoctadecanoyl-[acyl-carrier protein] + NADP+  (cytosol)
   Genes: BCENMC03_RS32120 or BCENMC03_RS34725 or BCENMC03_RS34595 or BCENMC03_RS34550 or BCENMC03_RS34125 or BCENMC03_RS34190 or BCENMC03_RS19740 or BCENMC03_RS05510 or BCENMC03_RS17835 or BCENMC03_RS31310 or BCENMC03_RS24555 or BCENMC03_RS34530 or BCENMC03_RS34420 or BCENMC03_RS34345

33. 2-methylpropionyl-ACPmalonyl-[acyl-carrier-protein] C-acyltransferase (decarboxylating), EC 2.3.1.41
   2-methylpropionyl-ACP,isobutyryl-ACP + H+ + Malonyl-[acyl-carrier protein] => 4-methyl-3-oxo-pentanoyl-ACP + acyl carrier protein + CO2  (cytosol)
   Genes: (BCENMC03_RS05500 or BCENMC03_RS21535) and BCENMC03_RS05520

34. 4-methyl-3-oxo-pentanoyl-ACPNADP+ oxidoreductase, EC 1.1.1.100
   4-methyl-3-oxo-pentanoyl-ACP + H+ + NADPH <=> 4-methyl-3-hydroxy-pentanoyl-ACP + NADP+  (cytosol)
   Genes: BCENMC03_RS31310 or BCENMC03_RS24555 or BCENMC03_RS34530 or BCENMC03_RS34345 or BCENMC03_RS34420 or BCENMC03_RS34725 or BCENMC03_RS32120 or BCENMC03_RS34595 or BCENMC03_RS34125 or BCENMC03_RS34550 or BCENMC03_RS34190 or BCENMC03_RS05510 or BCENMC03_RS19740 or BCENMC03_RS17835

35. 3-methylbutanoyl-ACPmalonyl-[acyl-carrier-protein] C-acyltransferase (decarboxylating), EC 2.3.1.41
   3-methylbutanoyl-ACP,isovaleryl-ACP + H+ + Malonyl-[acyl-carrier protein] => 5-methyl-3-oxo-hexanoyl-ACP + acyl carrier protein + CO2  (cytosol)
   Genes: BCENMC03_RS05520 and (BCENMC03_RS21535 or BCENMC03_RS05500)

36. 5-methyl-3-oxo-hexanoyl-ACPNADP+ oxidoreductase, EC 1.1.1.100
   5-methyl-3-oxo-hexanoyl-ACP + H+ + NADPH <=> 5-methyl-3-hydroxy-hexanoyl-ACP + NADP+  (cytosol)
   Genes: BCENMC03_RS34725 or BCENMC03_RS32120 or BCENMC03_RS34595 or BCENMC03_RS34550 or BCENMC03_RS34125 or BCENMC03_RS34190 or BCENMC03_RS19740 or BCENMC03_RS05510 or BCENMC03_RS17835 or BCENMC03_RS31310 or BCENMC03_RS24555 or BCENMC03_RS34530 or BCENMC03_RS34345 or BCENMC03_RS34420

37. 5-methyl-3-hydroxy-hexanoyl-ACP hydro-lyase, EC 4.2.1.59
   5-methyl-3-hydroxy-hexanoyl-ACP => 5-methyl-trans-hex-2-enoyl-ACP + H2O  (cytosol)

38. 5-methyl-trans-hex-2-enoyl-ACPNAD+ oxidoreductase (A-specific), EC 1.3.1.9
   5-methyl-trans-hex-2-enoyl-ACP + H+ + NADH => 5-methyl-hexanoyl-ACP + NAD+  (cytosol)
   Genes: BCENMC03_RS27140

39. 5-methyl-hexanoyl-ACPmalonyl-[acyl-carrier-protein] C-acyltransferase (decarboxylating), EC 2.3.1.41
   5-methyl-hexanoyl-ACP + H+ + Malonyl-[acyl-carrier protein] => 7-methyl-3-oxo-octanoyl-ACP + acyl carrier protein + CO2  (cytosol)
   Genes: BCENMC03_RS05520 and (BCENMC03_RS05500 or BCENMC03_RS21535)

40. 7-methyl-3-oxo-octanoyl-ACPNADP+ oxidoreductase, EC 1.1.1.100
   7-methyl-3-oxo-octanoyl-ACP + H+ + NADPH <=> 7-methyl-3-hydroxy-octanoyl-ACP + NADP+  (cytosol)
   Genes: BCENMC03_RS34530 or BCENMC03_RS24555 or BCENMC03_RS31310 or BCENMC03_RS34345 or BCENMC03_RS34420 or BCENMC03_RS05510 or BCENMC03_RS34190 or BCENMC03_RS19740 or BCENMC03_RS34125 or BCENMC03_RS34550 or BCENMC03_RS34595 or BCENMC03_RS32120 or BCENMC03_RS34725 or BCENMC03_RS17835

41. 7-methyl-3-hydroxy-octanoyl-ACP hydro-lyase, EC 4.2.1.59
   7-methyl-3-hydroxy-octanoyl-ACP => 7-methyl-trans-oct-2-enoyl-ACP + H2O  (cytosol)

42. 7-methyl-trans-oct-2-enoyl-ACPNAD+ oxidoreductase (A-specific), EC 1.3.1.9
   7-methyl-trans-oct-2-enoyl-ACP + H+ + NADH => 7-methyl-octanoyl-ACP + NAD+  (cytosol)
   Genes: BCENMC03_RS27140

43. 7-methyl-octanoyl-ACPmalonyl-[acyl-carrier-protein] C-acyltransferase (decarboxylating), EC 2.3.1.41
   7-methyl-octanoyl-ACP + H+ + Malonyl-[acyl-carrier protein] => 9-methyl-3-oxo-decanoyl-ACP + acyl carrier protein + CO2  (cytosol)
   Genes: BCENMC03_RS05520 and (BCENMC03_RS21535 or BCENMC03_RS05500)

44. 9-methyl-3-oxo-decanoyl-ACPNADP+ oxidoreductase, EC 1.1.1.100
   9-methyl-3-oxo-decanoyl-ACP + H+ + NADPH <=> 9-methyl-3-hydroxy-decanoyl-ACP + NADP+  (cytosol)
   Genes: BCENMC03_RS34420 or BCENMC03_RS34345 or BCENMC03_RS24555 or BCENMC03_RS31310 or BCENMC03_RS34530 or BCENMC03_RS17835 or BCENMC03_RS34595 or BCENMC03_RS34725 or BCENMC03_RS32120 or BCENMC03_RS19740 or BCENMC03_RS05510 or BCENMC03_RS34190 or BCENMC03_RS34125 or BCENMC03_RS34550

45. 9-methyl-3-hydroxy-decanoyl-ACP hydro-lyase, EC 4.2.1.59
   9-methyl-3-hydroxy-decanoyl-ACP => 9-methyl-trans-dec-2-enoyl-ACP + H2O  (cytosol)

46. 9-methyl-trans-dec-2-enoyl-ACPNAD+ oxidoreductase (A-specific), EC 1.3.1.9
   9-methyl-trans-dec-2-enoyl-ACP + H+ + NADH => 9-methyl-decanoyl-ACP + NAD+  (cytosol)
   Genes: BCENMC03_RS27140

47. 9-methyl-decanoyl-ACPmalonyl-[acyl-carrier-protein] C-acyltransferase (decarboxylating), EC 2.3.1.41
   9-methyl-decanoyl-ACP + H+ + Malonyl-[acyl-carrier protein] => 11-methyl-3-oxo-dodecanoyl-ACP + acyl carrier protein + CO2  (cytosol)
   Genes: BCENMC03_RS05520 and (BCENMC03_RS21535 or BCENMC03_RS05500)

48. 11-methyl-3-oxo-dodecanoyl-ACPNADP+ oxidoreductase, EC 1.1.1.100
   11-methyl-3-oxo-dodecanoyl-ACP + H+ + NADPH <=> 11-methyl-3-hydroxy-dodecanoyl-ACP + NADP+  (cytosol)
   Genes: BCENMC03_RS34125 or BCENMC03_RS34550 or BCENMC03_RS05510 or BCENMC03_RS34190 or BCENMC03_RS19740 or BCENMC03_RS32120 or BCENMC03_RS34725 or BCENMC03_RS34595 or BCENMC03_RS17835 or BCENMC03_RS34530 or BCENMC03_RS31310 or BCENMC03_RS24555 or BCENMC03_RS34345 or BCENMC03_RS34420

49. 11-methyl-3-hydroxy-dodecanoyl-ACP hydro-lyase, EC 4.2.1.59
   11-methyl-3-hydroxy-dodecanoyl-ACP => 11-methyl-trans-dodec-2-enoyl-ACP + H2O  (cytosol)

50. 11-methyl-trans-dodec-2-enoyl-ACPNAD+ oxidoreductase (A-specific), EC 1.3.1.9
   11-methyl-trans-dodec-2-enoyl-ACP + H+ + NADH => 11-methyl-dodecanoyl-ACP + NAD+  (cytosol)
   Genes: BCENMC03_RS27140

51. 4-methyl-3-oxo-hexanoyl-ACPmalonyl-[acyl-carrier-protein] C-acyltransferase (decarboxylating), EC 2.3.1.41
   2-methylbutanoyl-ACP,2-methylbutyryl-ACP + H+ + Malonyl-[acyl-carrier protein] => 4-methyl-3-oxo-hexanoyl-ACP + acyl carrier protein + CO2  (cytosol)
   Genes: (BCENMC03_RS05500 or BCENMC03_RS21535) and BCENMC03_RS05520

52. 4-methyl-3-oxo-hexanoyl-ACPNADP+ oxidoreductase, EC 1.1.1.100
   4-methyl-3-oxo-hexanoyl-ACP + H+ + NADPH <=> 4-methyl-3-hydroxy-hexanoyl-ACP + NADP+  (cytosol)
   Genes: BCENMC03_RS24555 or BCENMC03_RS31310 or BCENMC03_RS34530 or BCENMC03_RS34420 or BCENMC03_RS34345 or BCENMC03_RS34595 or BCENMC03_RS34725 or BCENMC03_RS32120 or BCENMC03_RS19740 or BCENMC03_RS05510 or BCENMC03_RS34190 or BCENMC03_RS34125 or BCENMC03_RS34550 or BCENMC03_RS17835

53. 4-methyl-3-hydroxy-hexanoyl-ACP hydro-lyase, EC 4.2.1.59
   4-methyl-3-hydroxy-hexanoyl-ACP => 4-methyl-trans-hex-2-enoyl-ACP + H2O  (cytosol)

54. 4-methyl-trans-hex-2-enoyl-ACPNAD+ oxidoreductase (A-specific), EC 1.3.1.9
   4-methyl-trans-hex-2-enoyl-ACP + H+ + NADH => 4-methyl-hexanoyl-ACP + NAD+  (cytosol)
   Genes: BCENMC03_RS27140

55. 4-methyl-hexanoyl-ACPmalonyl-[acyl-carrier-protein] C-acyltransferase (decarboxylating), EC 2.3.1.41
   4-methyl-hexanoyl-ACP + H+ + Malonyl-[acyl-carrier protein] => 6-methyl-3-oxo-octanoyl-ACP + acyl carrier protein + CO2  (cytosol)
   Genes: (BCENMC03_RS21535 or BCENMC03_RS05500) and BCENMC03_RS05520

56. 6-methyl-3-oxo-octanoyl-ACPNADP+ oxidoreductase, EC 1.1.1.100
   6-methyl-3-oxo-octanoyl-ACP + H+ + NADPH <=> 6-methyl-3-hydroxy-octanoyl-ACP + NADP+  (cytosol)
   Genes: BCENMC03_RS17835 or BCENMC03_RS32120 or BCENMC03_RS34725 or BCENMC03_RS34595 or BCENMC03_RS34550 or BCENMC03_RS34125 or BCENMC03_RS05510 or BCENMC03_RS34190 or BCENMC03_RS19740 or BCENMC03_RS34420 or BCENMC03_RS34345 or BCENMC03_RS31310 or BCENMC03_RS24555 or BCENMC03_RS34530

57. 6-methyl-3-hydroxy-octanoyl-ACP hydro-lyase, EC 4.2.1.59
   6-methyl-3-hydroxy-octanoyl-ACP => 6-methyl-trans-oct-2-enoyl-ACP + H2O  (cytosol)

58. 6-methyl-trans-oct-2-enoyl-ACPNAD+ oxidoreductase (A-specific), EC 1.3.1.9
   6-methyl-trans-oct-2-enoyl-ACP + H+ + NADH => 6-methyl-octanoyl-ACP + NAD+  (cytosol)
   Genes: BCENMC03_RS27140

59. 6-methyl-octanoyl-ACPmalonyl-[acyl-carrier-protein] C-acyltransferase (decarboxylating), EC 2.3.1.41
   6-methyl-octanoyl-ACP + H+ + Malonyl-[acyl-carrier protein] => 8-methyl-3-oxo-decanoyl-ACP + acyl carrier protein + CO2  (cytosol)
   Genes: BCENMC03_RS05520 and (BCENMC03_RS21535 or BCENMC03_RS05500)

60. 8-methyl-3-oxo-decanoyl-ACPNADP+ oxidoreductase, EC 1.1.1.100
   8-methyl-3-oxo-decanoyl-ACP + H+ + NADPH <=> 8-methyl-3-hydroxy-decanoyl-ACP + NADP+  (cytosol)
   Genes: BCENMC03_RS17835 or BCENMC03_RS19740 or BCENMC03_RS05510 or BCENMC03_RS34190 or BCENMC03_RS34125 or BCENMC03_RS34550 or BCENMC03_RS34595 or BCENMC03_RS34725 or BCENMC03_RS32120 or BCENMC03_RS34345 or BCENMC03_RS34420 or BCENMC03_RS34530 or BCENMC03_RS24555 or BCENMC03_RS31310

61. 8-methyl-3-hydroxy-decanoyl-ACP hydro-lyase, EC 4.2.1.59
   8-methyl-3-hydroxy-decanoyl-ACP => 8-methyl-trans-dec-2-enoyl-ACP + H2O  (cytosol)

62. 8-methyl-trans-dec-2-enoyl-ACPNAD+ oxidoreductase (A-specific), EC 1.3.1.9
   8-methyl-trans-dec-2-enoyl-ACP + H+ + NADH => 8-methyl-decanoyl-ACP + NAD+  (cytosol)
   Genes: BCENMC03_RS27140

63. 8-methyl-decanoyl-ACPmalonyl-[acyl-carrier-protein] C-acyltransferase (decarboxylating), EC 2.3.1.41
   8-methyl-decanoyl-ACP + H+ + Malonyl-[acyl-carrier protein] => 10-methyl-3-oxo-dodecanoyl-ACP + acyl carrier protein + CO2  (cytosol)
   Genes: (BCENMC03_RS05500 or BCENMC03_RS21535) and BCENMC03_RS05520

64. 10-methyl-3-oxo-dodecanoyl-ACPNADP+ oxidoreductase, EC 1.1.1.100
   10-methyl-3-oxo-dodecanoyl-ACP + H+ + NADPH <=> 10-methyl-3-hydroxy-dodecanoyl-ACP + NADP+  (cytosol)
   Genes: BCENMC03_RS34595 or BCENMC03_RS32120 or BCENMC03_RS34725 or BCENMC03_RS05510 or BCENMC03_RS19740 or BCENMC03_RS34190 or BCENMC03_RS34550 or BCENMC03_RS34125 or BCENMC03_RS17835 or BCENMC03_RS24555 or BCENMC03_RS31310 or BCENMC03_RS34530 or BCENMC03_RS34420 or BCENMC03_RS34345

65. 10-methyl-3-hydroxy-dodecanoyl-ACP hydro-lyase, EC 4.2.1.59
   10-methyl-3-hydroxy-dodecanoyl-ACP => 10-methyl-trans-dodec-2-enoyl-ACP + H2O  (cytosol)

66. 10-methyl-trans-dodec-2-enoyl-ACPNAD+ oxidoreductase (A-specific), EC 1.3.1.9
   10-methyl-trans-dodec-2-enoyl-ACP + H+ + NADH => 10-methyl-dodecanoyl-ACP + NAD+  (cytosol)
   Genes: BCENMC03_RS27140

67. 4-methyl-pentanoyl-ACPmalonyl-[acyl-carrier-protein] C-acyltransferase (decarboxylating), EC 2.3.1.41
   4-methyl-pentanoyl-ACP + H+ + Malonyl-[acyl-carrier protein] => 6-methyl-3-oxo-heptanoyl-ACP + acyl carrier protein + CO2  (cytosol)
   Genes: (BCENMC03_RS05500 or BCENMC03_RS21535) and BCENMC03_RS05520

68. 6-methyl-3-oxo-heptanoyl-ACPNADP+ oxidoreductase, EC 1.1.1.100
   6-methyl-3-oxo-heptanoyl-ACP + H+ + NADPH <=> 6-methyl-3-hydroxy-heptanoyl-ACP + NADP+  (cytosol)
   Genes: BCENMC03_RS24555 or BCENMC03_RS31310 or BCENMC03_RS34530 or BCENMC03_RS34420 or BCENMC03_RS34345 or BCENMC03_RS34595 or BCENMC03_RS34725 or BCENMC03_RS32120 or BCENMC03_RS34190 or BCENMC03_RS19740 or BCENMC03_RS05510 or BCENMC03_RS34550 or BCENMC03_RS34125 or BCENMC03_RS17835

69. 3-oxoacyl-[acyl-carrier-protein] synthase (n-C6:0), EC 2.3.1.41
   Butyryl-ACP (n-C4:0ACP) + H+ + Malonyl-[acyl-carrier protein] => 3-Oxohexanoyl-[acyl-carrier protein] + acyl carrier protein + CO2  (cytosol)
   Genes: (BCENMC03_RS05520 and (BCENMC03_RS21535 or BCENMC03_RS05500)) or WP_012339764.1

70. 3-oxoacyl-[acyl-carrier-protein] reductase (n-C6:0), EC 1.1.1.100
   3-Oxohexanoyl-[acyl-carrier protein] + H+ + NADPH <=> (R)-3-Hydroxyhexanoyl-[acyl-carrier protein] + NADP+  (cytosol)
   Genes: BCENMC03_RS34530 or BCENMC03_RS24555 or BCENMC03_RS31310 or BCENMC03_RS34345 or BCENMC03_RS34420 or BCENMC03_RS05510 or BCENMC03_RS19740 or BCENMC03_RS34190 or BCENMC03_RS34125 or BCENMC03_RS34550 or BCENMC03_RS34595 or BCENMC03_RS32120 or BCENMC03_RS34725 or BCENMC03_RS17835

71. 6-methyl-heptanoyl-ACPmalonyl-[acyl-carrier-protein] C-acyltransferase (decarboxylating), EC 2.3.1.41
   6-methyl-heptanoyl-ACP + H+ + Malonyl-[acyl-carrier protein] => 8-methyl-3-oxo-nonanoyl-ACP + acyl carrier protein + CO2  (cytosol)
   Genes: BCENMC03_RS05520 and (BCENMC03_RS21535 or BCENMC03_RS05500)

72. 8-methyl-3-oxo-nonanoyl-ACPNADP+ oxidoreductase, EC 1.1.1.100
   8-methyl-3-oxo-nonanoyl-ACP + H+ + NADPH <=> 8-methyl-3-hydroxy-nonanoyl-ACP + NADP+  (cytosol)
   Genes: BCENMC03_RS17835 or BCENMC03_RS34595 or BCENMC03_RS32120 or BCENMC03_RS34725 or BCENMC03_RS19740 or BCENMC03_RS05510 or BCENMC03_RS34190 or BCENMC03_RS34550 or BCENMC03_RS34125 or BCENMC03_RS34420 or BCENMC03_RS34345 or BCENMC03_RS24555 or BCENMC03_RS31310 or BCENMC03_RS34530

73. 3-oxoacyl-[acyl-carrier-protein] synthase (n-C8:0), EC 2.3.1.41
   H+ + Hexanoyl-ACP (n-C6:0ACP) + Malonyl-[acyl-carrier protein] => 3-Oxooctanoyl-[acyl-carrier protein] + acyl carrier protein + CO2  (cytosol)
   Genes: (BCENMC03_RS05520 and (BCENMC03_RS05500 or BCENMC03_RS21535)) or WP_012339764.1

74. 3-oxoacyl-[acyl-carrier-protein] reductase (n-C8:0), EC 1.1.1.100
   3-Oxooctanoyl-[acyl-carrier protein] + H+ + NADPH <=> (R)-3-Hydroxyoctanoyl-[acyl-carrier protein] + NADP+  (cytosol)
   Genes: BCENMC03_RS31310 or BCENMC03_RS24555 or BCENMC03_RS34530 or BCENMC03_RS34345 or BCENMC03_RS34420 or BCENMC03_RS32120 or BCENMC03_RS34725 or BCENMC03_RS34595 or BCENMC03_RS34550 or BCENMC03_RS34125 or BCENMC03_RS19740 or BCENMC03_RS34190 or BCENMC03_RS05510 or BCENMC03_RS17835

75. 8-methyl-nonanoyl-ACPmalonyl-[acyl-carrier-protein] C-acyltransferase (decarboxylating), EC 2.3.1.41
   8-methyl-nonanoyl-ACP + H+ + Malonyl-[acyl-carrier protein] => 10-methyl-3-oxo-undecanoyl-ACP + acyl carrier protein + CO2  (cytosol)
   Genes: BCENMC03_RS05520 and (BCENMC03_RS05500 or BCENMC03_RS21535)

76. 10-methyl-3-oxo-undecanoyl-ACPNADP+ oxidoreductase, EC 1.1.1.100
   10-methyl-3-oxo-undecanoyl-ACP + H+ + NADPH <=> 10-methyl-3-hydroxy-undecanoyl-ACP + NADP+  (cytosol)
   Genes: BCENMC03_RS34420 or BCENMC03_RS34345 or BCENMC03_RS31310 or BCENMC03_RS24555 or BCENMC03_RS34530 or BCENMC03_RS17835 or BCENMC03_RS32120 or BCENMC03_RS34725 or BCENMC03_RS34595 or BCENMC03_RS34125 or BCENMC03_RS34550 or BCENMC03_RS05510 or BCENMC03_RS19740 or BCENMC03_RS34190

77. beta-ketoacyl-ACP synthase, EC 2.3.1.41
   Acetyl-ACP + H+ + Malonyl-[acyl-carrier protein] => acyl carrier protein + Acetoacetyl-ACP + CO2  (cytosol)
   Genes: (BCENMC03_RS05520 and (BCENMC03_RS21535 or BCENMC03_RS05500)) or WP_012339764.1

78. 3-oxoacyl-[acyl-carrier-protein] reductase (n-C4:0), EC 1.1.1.100
   Acetoacetyl-ACP + H+ + NADPH <=> (3R)-3-Hydroxyacyl-[acyl-carrier protein] + NADP+  (cytosol)
   Genes: BCENMC03_RS34530 or BCENMC03_RS31310 or BCENMC03_RS24555 or BCENMC03_RS34345 or BCENMC03_RS34420 or BCENMC03_RS34125 or BCENMC03_RS34550 or BCENMC03_RS05510 or BCENMC03_RS19740 or BCENMC03_RS34190 or BCENMC03_RS34725 or BCENMC03_RS32120 or BCENMC03_RS34595 or BCENMC03_RS17835

79. 10-methyl-trans-undec-2-enoyl-ACPNAD+ oxidoreductase (A-specific), EC 1.3.1.9
   10-methyl-trans-undec-2-enoyl-ACP + H+ + NADH => 10-methyl-undecanoyl-ACP + NAD+  (cytosol)
   Genes: BCENMC03_RS27140

80. enoyl-[acyl-carrier-protein] reductase (NADH) (n-C12:0), EC 1.3.1.9
   H+ + NADH + trans-Dodec-2-enoyl-[acyl-carrier protein] => Dodecanoyl-ACP (n-C12:0ACP) + NAD+  (cytosol)
   Genes: BCENMC03_RS27140

81. 12-methyl-trans-tridec-2-enoyl-ACPNAD+ oxidoreductase (A-specific), EC 1.3.1.9
   12-methyl-trans-tridec-2-enoyl-ACP + H+ + NADH => 12-methyl-tridecanoyl-ACP + NAD+  (cytosol)
   Genes: BCENMC03_RS27140

Subsystem: Fatty acid synthesis